MapMan bin: Protein modification > lipidation > glycophosphatidylinositol (GPI) anchor addition
Species: Oryza sativa ssp. indica
Database: MapMan bin assignment (PLAZA 5.0)
Identifier: 18.3.4
Parent bin: Protein modification > lipidation
Child terms with annotated genes: Protein modification > lipidation > glycophosphatidylinositol (GPI) anchor addition > GPI pre-assembly (14); Protein modification > lipidation > glycophosphatidylinositol (GPI) anchor addition > GPI transamidase complex (6)

Protein modification > lipidation > glycophosphatidylinositol (GPI) anchor addition > GPI pre-assembly (14):
- OsR498G0101400300.01
- OsR498G0102667500.01
- OsR498G0202834900.01
- OsR498G0204183900.01
- OsR498G0305165700.01
- OsR498G0306640000.01
- OsR498G0306764100.01
- OsR498G0409495500.01
- OsR498G0510334000.01
- OsR498G0713968800.01
- OsR498G1018251300.01
- OsR498G1019226000.01
- OsR498G1221664300.01
- OsR498G1222034300.01

Protein modification > lipidation > glycophosphatidylinositol (GPI) anchor addition > GPI transamidase complex (6):
- OsR498G0101774600.01
- OsR498G0102414300.01
- OsR498G0102542500.01
- OsR498G0203230600.01
- OsR498G0204565000.01
- OsR498G1120143900.01
